phaeogem Laminaria digitata MALE, a genome-scale metabolic model of Laminaria digitata: subsystems with one or two reactions (part 4 of 24)

- UDP-2,3-diacetamido-2,3-dideoxy-α-D-glucuronate -> UDP-2,3-diacetamido-2,3-dideoxy-α-D-mannuronate in the cytosol. 2,3-diacetamido-2,3-dideoxy-alpha-D-glucuronate 2-epimerase, encoded by L_digitata_M_contig141275_1_1 and L_digitata_M_contig117492_1_1.
Subsystem: UDP-2,3-diacetamido-2,3-dideoxy-alpha-D-mannuronate biosynthesis

- S-methyl-5-thio-α-D-ribose 1-phosphate <-> S-methyl-5-thio-D-ribulose 1-phosphate in the cytosol. 5-Methylthio-5-deoxy-D-ribose-1-phosphate ketol-isomerase, encoded by (L_digitata_M_contig4839_1_1) or (L_digitata_M_contig36105_1_1) or (L_digitata_M_contig58205_1_1) or (L_digitata_M_contig36105_1_1 and L_digitata_M_contig101498_2_1 and L_digitata_M_contig143534_1_1) or (L_digitata_M_contig58205_1_1 and L_digitata_M_contig4839_1_1) or (L_digitata_M_contig143534_1_1) or (L_digitata_M_contig101498_2_1).
- O-acetyl-L-homoserine + methanethiol -> L-methionine + acetate + H+ in the cytosol. O-Acetyl-L-homoserine acetate-lyase (adding methanethiol), encoded by (L_digitata_M_contig123539_1_1 and L_digitata_M_contig130244_2_1 and L_digitata_M_contig98783_1_1 and L_digitata_M_contig44108_2_1 and L_digitata_M_contig114161_1_1) or (L_digitata_M_contig113383_1_1) or (L_digitata_M_contig98267_1_1) or (L_digitata_M_contig98783_1_1 and L_digitata_M_contig130244_2_1 and L_digitata_M_contig114161_1_1) or (L_digitata_M_contig123539_1_1 and L_digitata_M_contig44108_2_1) or (L_digitata_M_contig133143_1_1).
Subsystem: S-methyl-5-thio-alpha-D-ribose 1-phosphate degradation III

- S-methyl-5-thio-α-D-ribose 1-phosphate <-> S-methyl-5-thio-D-ribulose 1-phosphate in the cytosol. 5-Methylthio-5-deoxy-D-ribose-1-phosphate ketol-isomerase, encoded by (L_digitata_M_contig4839_1_1) or (L_digitata_M_contig36105_1_1) or (L_digitata_M_contig58205_1_1) or (L_digitata_M_contig36105_1_1 and L_digitata_M_contig101498_2_1 and L_digitata_M_contig143534_1_1) or (L_digitata_M_contig58205_1_1 and L_digitata_M_contig4839_1_1) or (L_digitata_M_contig143534_1_1) or (L_digitata_M_contig101498_2_1).
- O-acetyl-L-homoserine + methanethiol -> L-methionine + acetate + H+ in the cytosol. O-Acetyl-L-homoserine acetate-lyase (adding methanethiol), encoded by (L_digitata_M_contig123539_1_1 and L_digitata_M_contig130244_2_1 and L_digitata_M_contig98783_1_1 and L_digitata_M_contig44108_2_1 and L_digitata_M_contig114161_1_1) or (L_digitata_M_contig113383_1_1) or (L_digitata_M_contig98267_1_1) or (L_digitata_M_contig98783_1_1 and L_digitata_M_contig130244_2_1 and L_digitata_M_contig114161_1_1) or (L_digitata_M_contig123539_1_1 and L_digitata_M_contig44108_2_1) or (L_digitata_M_contig133143_1_1).
Subsystem: S-methyl-5-thio-alpha-D-ribose 1-phosphate degradation II

- a glycogen + H2O -> a maltodextrin in the cytosol. RXN-4301, encoded by (L_digitata_M_contig82944_1_1) or (L_digitata_M_contig127258_1_1) or (L_digitata_M_contig134645_1_1).
- a maltodextrin -> a maltooligosyl-trehalose in the cytosol. (1->4)-alpha-D-glucan 1-alpha-D-glucosylmutase, encoded by predicted_C_australica_Contig_5158_1_1_vs_L-digitata_M_contig53624.
Subsystem: trehalose biosynthesis V

- squalene -> hop-22(29)-ene in the cytosol. squalene mutase (cyclizing), encoded by (L_digitata_M_contig23681_1_1 and L_digitata_M_contig43104_1_2) or (L_digitata_M_contig60183_1_1).
- squalene + H2O -> hopan-22-ol in the cytosol. squalene mutase (cyclizing), encoded by (L_digitata_M_contig23681_1_1 and L_digitata_M_contig43104_1_2) or (L_digitata_M_contig60183_1_1).
Subsystem: diploterol and cycloartenol biosynthesis

- 6-hydroxyhexanoate + NAD+ -> H+ + 6-oxohexanoate + NADH in the cytosol. 6-Hydroxyhexanoate:NAD oxidoreductase, encoded by L_digitata_M_contig136558_2_1.
- cyclohexanone + NADPH + H+ + dioxygen -> ε-caprolactone + NADP+ + H2O in the cytosol. Cyclohexanone,NADPH:oxygen oxidoreductase (6-hydroxylating, encoded by (L_digitata_M_contig95640_1_1 and L_digitata_M_contig125490_2_1 and L_digitata_M_contig155688_1_1) or (L_digitata_M_contig125655_1_1 and L_digitata_M_contig142578_1_1 and L_digitata_M_contig122187_1_1) or (L_digitata_M_contig60089_1_1) or (L_digitata_M_contig146967_2_1).
Subsystem: cyclohexanol degradation

- H+ + 6-methylsalicylate -> CO2 + 3-methylphenol in the cytosol. 6-Methylsalicylate carboxy-lyase, encoded by (L_digitata_M_contig152363_1_1 and L_digitata_M_contig146413_1_1 and L_digitata_M_contig123920_1_1 and L_digitata_M_contig125260_1_1 and L_digitata_M_contig12645_2_1 and L_digitata_M_contig123920_2_1 and L_digitata_M_contig112658_1_1) or (L_digitata_M_contig152363_1_1) or (L_digitata_M_contig60802_1_1) or (L_digitata_M_contig152363_1_1 and L_digitata_M_contig146413_1_1 and L_digitata_M_contig123920_1_1 and L_digitata_M_contig125260_1_1 and L_digitata_M_contig123920_2_1 and L_digitata_M_contig112658_1_1).
Subsystem: patulin biosynthesis

- (25R)-3α,7α,12α-trihydroxy-5β-cholestan-26-oate + ATP + CoA -> (25R)-3α,7α,12α-trihydroxy-5β-cholestanoyl-CoA + AMP + diphosphate in the cytosol. 3alpha,7alpha,12alpha-trihydroxy-5beta-cholestanoate:CoA ligase(AMP-forming), encoded by L_digitata_M_contig132098_1_1.
Subsystem: bile acid biosynthesis, neutral pathway

- ferulate + ATP + CoA -> feruloyl-CoA + AMP + diphosphate in the cytosol. Ferulate:CoA ligase (AMP-forming), encoded by (L_digitata_M_contig142931_1_1) or (L_digitata_M_contig92872_1_1).
- trans-caffeate + CoA + ATP -> (E)-caffeoyl-CoA + AMP + diphosphate in the cytosol. 3,4-Dihydroxy-trans-cinnamate:CoA ligase (AMP-forming), encoded by L_digitata_M_contig5911_1_1.
Subsystem: suberin monomers biosynthesis

- ferulate + ATP + CoA -> feruloyl-CoA + AMP + diphosphate in the cytosol. Ferulate:CoA ligase (AMP-forming), encoded by (L_digitata_M_contig142931_1_1) or (L_digitata_M_contig92872_1_1).
Subsystem: ferulate degradation

- acetone + hydrogencarbonate + 2 ATP + 3 H2O -> acetoacetate + 2 AMP + 4 phosphate + 4 H+ in the cytosol. acetone:carbon-dioxide ligase (AMP-forming), encoded by predicted_C_australica_Contig_10324_1_1_vs_L-digitata_M_contig28891.
Subsystem: acetone degradation II (to acetoacetate)

- D-glucopyranose 6-phosphate + NADP+ -> 6-phospho D-glucono-1,5-lactone + NADPH + H+ in the cytosol. D-Glucose-6-phosphate:NADP+ 1-oxoreductase, encoded by (L_digitata_M_contig4717_1_1) or (L_digitata_M_contig32144_1_1) or (L_digitata_M_contig6112_3_1) or (L_digitata_M_contig32144_1_1 and L_digitata_M_contig26650_1_1 and L_digitata_M_contig46566_1_1) or (L_digitata_M_contig26650_1_1 and L_digitata_M_contig46566_1_1) or (L_digitata_M_contig129735_1_1).
- 6-phospho D-glucono-1,5-lactone + H2O -> H+ + D-gluconate 6-phosphate in the cytosol. 6-Phospho-D-glucono-1,5-lactone lactonohydrolase, encoded by (L_digitata_M_contig128749_1_1) or (L_digitata_M_contig129735_1_1) or (L_digitata_M_contig100833_1_1 and L_digitata_M_contig154499_1_1).
Subsystem: superpathway of glycolysis and the Entner-Doudoroff pathway

- H+ + pimeloyl-CoA + L-alanine -> CO2 + CoA + (8S)-8-amino-7-oxononanoate in the cytosol. 6-Carboxyhexanoyl-CoA:L-alanine C-carboxyhexanoyltransferase, encoded by (L_digitata_M_contig121177_2_1 and L_digitata_M_contig136230_1_1 and L_digitata_M_contig57451_1_1 and L_digitata_M_contig54665_3_1 and L_digitata_M_contig148005_1_1 and L_digitata_M_contig49156_2_1) or (L_digitata_M_contig23007_1_1) or (L_digitata_M_contig26446_2_1) or (L_digitata_M_contig26446_2_1 and L_digitata_M_contig121177_2_1 and L_digitata_M_contig136230_1_1 and L_digitata_M_contig57451_1_1 and L_digitata_M_contig54665_3_1 and L_digitata_M_contig148005_1_1 and L_digitata_M_contig49156_2_1) or (L_digitata_M_contig109558_1_1 and L_digitata_M_contig88726_2_1) or (L_digitata_M_contig112716_2_1) or (L_digitata_M_contig47847_1_1 and L_digitata_M_contig23007_1_1) or (L_digitata_M_contig52855_2_1).
Subsystem: 8-amino-7-oxononanoate biosynthesis III

- acetaldehyde + CoA + NAD+ <-> acetyl-CoA + NADH + H+ in the cytosol. acetaldehyde:NAD+ oxidoreductase (CoA-acetylating), encoded by (L_digitata_M_contig10193_1_1) or (L_digitata_M_contig90841_1_1) or (L_digitata_M_contig117290_1_1).
Subsystem: 2-deoxy-D-ribose degradation I

- acetaldehyde + CoA + NAD+ <-> acetyl-CoA + NADH + H+ in the cytosol. acetaldehyde:NAD+ oxidoreductase (CoA-acetylating), encoded by (L_digitata_M_contig10193_1_1) or (L_digitata_M_contig90841_1_1) or (L_digitata_M_contig117290_1_1).
- 2-deoxy-α-D-ribose 1-phosphate <-> 2-deoxy-D-ribose 5-phosphate in the cytosol. D-deoxyribose 1,5-phosphomutase, encoded by (L_digitata_M_contig71627_1_2 and L_digitata_M_contig77109_1_1 and L_digitata_M_contig30592_1_1) or (L_digitata_M_contig71627_1_2 and L_digitata_M_contig77109_1_1) or (L_digitata_M_contig71627_1_2) or (L_digitata_M_contig77109_1_1).
Subsystem: 2'-deoxy-alpha-D-ribose 1-phosphate degradation

- acetaldehyde + CoA + NAD+ <-> acetyl-CoA + NADH + H+ in the cytosol. acetaldehyde:NAD+ oxidoreductase (CoA-acetylating), encoded by (L_digitata_M_contig10193_1_1) or (L_digitata_M_contig90841_1_1) or (L_digitata_M_contig117290_1_1).
Subsystem: triethylamine degradation

- ethanol + NAD+ <-> acetaldehyde + NADH + H+ in the cytosol. Ethanol:NAD+ oxidoreductase, encoded by (L_digitata_M_contig6823_1_2) or (L_digitata_M_contig59918_3_1) or (L_digitata_M_contig63978_1_1) or (L_digitata_M_contig10193_1_1) or (L_digitata_M_contig3986_4_1) or (L_digitata_M_contig76825_1_1 and L_digitata_M_contig106677_1_1 and L_digitata_M_contig103899_1_1 and L_digitata_M_contig105630_1_1 and L_digitata_M_contig119074_1_1 and L_digitata_M_contig116178_1_1 and L_digitata_M_contig70856_1_1) or (L_digitata_M_contig54676_1_1) or (L_digitata_M_contig25608_1_1) or (L_digitata_M_contig124833_1_1 and L_digitata_M_contig124617_1_1) or (L_digitata_M_contig116178_1_1) or (L_digitata_M_contig133139_1_1) or (L_digitata_M_contig45697_1_1 and L_digitata_M_contig124833_1_1 and L_digitata_M_contig124617_1_1 and L_digitata_M_contig71083_1_1 and L_digitata_M_contig111227_3_1 and L_digitata_M_contig25255_2_1 and L_digitata_M_contig25608_1_1 and L_digitata_M_contig115440_1_1) or (L_digitata_M_contig144032_1_1) or (L_digitata_M_contig66299_3_1 and L_digitata_M_contig122429_1_1 and L_digitata_M_contig133139_1_1 and L_digitata_M_contig79776_2_1 and L_digitata_M_contig120042_1_1) or (L_digitata_M_contig45697_1_1 and L_digitata_M_contig124833_1_1 and L_digitata_M_contig124617_1_1 and L_digitata_M_contig71083_1_1 and L_digitata_M_contig111227_3_1 and L_digitata_M_contig25255_2_1 and L_digitata_M_contig54676_1_1 and L_digitata_M_contig25608_1_1 and L_digitata_M_contig115440_1_1) or (L_digitata_M_contig45697_1_1 and L_digitata_M_contig71083_1_1 and L_digitata_M_contig111227_3_1 and L_digitata_M_contig25255_2_1 and L_digitata_M_contig25608_1_1 and L_digitata_M_contig115440_1_1) or (L_digitata_M_contig120042_1_1) or (L_digitata_M_contig45697_1_1 and L_digitata_M_contig124833_1_1 and L_digitata_M_contig124617_1_1 and L_digitata_M_contig71083_1_1 and L_digitata_M_contig111227_3_1 and L_digitata_M_contig63978_1_1 and L_digitata_M_contig25255_2_1 and L_digitata_M_contig54676_1_1 and L_digitata_M_contig25608_1_1 and L_digitata_M_contig115440_1_1) or (L_digitata_M_contig25255_2_1) or (L_digitata_M_contig112905_2_1) or (L_digitata_M_contig120973_1_1) or (L_digitata_M_contig128057_1_1 and L_digitata_M_contig59378_1_1) or (L_digitata_M_contig102482_3_1 and L_digitata_M_contig124049_1_1) or (L_digitata_M_contig145950_1_1) or (L_digitata_M_contig721_1_1) or (L_digitata_M_contig88523_1_1) or (L_digitata_M_contig116785_1_1) or (L_digitata_M_contig136558_2_1) or (L_digitata_M_contig83052_1_1) or (L_digitata_M_contig26237_1_1) or (L_digitata_M_contig128445_1_1).
- acetaldehyde + CoA + NAD+ <-> acetyl-CoA + NADH + H+ in the cytosol. acetaldehyde:NAD+ oxidoreductase (CoA-acetylating), encoded by (L_digitata_M_contig10193_1_1) or (L_digitata_M_contig90841_1_1) or (L_digitata_M_contig117290_1_1).
Subsystem: ethanol degradation I

- acetaldehyde + CoA + NAD+ <-> acetyl-CoA + NADH + H+ in the cytosol. acetaldehyde:NAD+ oxidoreductase (CoA-acetylating), encoded by (L_digitata_M_contig10193_1_1) or (L_digitata_M_contig90841_1_1) or (L_digitata_M_contig117290_1_1).
Subsystem: sulfoacetaldehyde degradation IV

- ethanol + NAD+ <-> acetaldehyde + NADH + H+ in the cytosol. Ethanol:NAD+ oxidoreductase, encoded by (L_digitata_M_contig6823_1_2) or (L_digitata_M_contig59918_3_1) or (L_digitata_M_contig63978_1_1) or (L_digitata_M_contig10193_1_1) or (L_digitata_M_contig3986_4_1) or (L_digitata_M_contig76825_1_1 and L_digitata_M_contig106677_1_1 and L_digitata_M_contig103899_1_1 and L_digitata_M_contig105630_1_1 and L_digitata_M_contig119074_1_1 and L_digitata_M_contig116178_1_1 and L_digitata_M_contig70856_1_1) or (L_digitata_M_contig54676_1_1) or (L_digitata_M_contig25608_1_1) or (L_digitata_M_contig124833_1_1 and L_digitata_M_contig124617_1_1) or (L_digitata_M_contig116178_1_1) or (L_digitata_M_contig133139_1_1) or (L_digitata_M_contig45697_1_1 and L_digitata_M_contig124833_1_1 and L_digitata_M_contig124617_1_1 and L_digitata_M_contig71083_1_1 and L_digitata_M_contig111227_3_1 and L_digitata_M_contig25255_2_1 and L_digitata_M_contig25608_1_1 and L_digitata_M_contig115440_1_1) or (L_digitata_M_contig144032_1_1) or (L_digitata_M_contig66299_3_1 and L_digitata_M_contig122429_1_1 and L_digitata_M_contig133139_1_1 and L_digitata_M_contig79776_2_1 and L_digitata_M_contig120042_1_1) or (L_digitata_M_contig45697_1_1 and L_digitata_M_contig124833_1_1 and L_digitata_M_contig124617_1_1 and L_digitata_M_contig71083_1_1 and L_digitata_M_contig111227_3_1 and L_digitata_M_contig25255_2_1 and L_digitata_M_contig54676_1_1 and L_digitata_M_contig25608_1_1 and L_digitata_M_contig115440_1_1) or (L_digitata_M_contig45697_1_1 and L_digitata_M_contig71083_1_1 and L_digitata_M_contig111227_3_1 and L_digitata_M_contig25255_2_1 and L_digitata_M_contig25608_1_1 and L_digitata_M_contig115440_1_1) or (L_digitata_M_contig120042_1_1) or (L_digitata_M_contig45697_1_1 and L_digitata_M_contig124833_1_1 and L_digitata_M_contig124617_1_1 and L_digitata_M_contig71083_1_1 and L_digitata_M_contig111227_3_1 and L_digitata_M_contig63978_1_1 and L_digitata_M_contig25255_2_1 and L_digitata_M_contig54676_1_1 and L_digitata_M_contig25608_1_1 and L_digitata_M_contig115440_1_1) or (L_digitata_M_contig25255_2_1) or (L_digitata_M_contig112905_2_1) or (L_digitata_M_contig120973_1_1) or (L_digitata_M_contig128057_1_1 and L_digitata_M_contig59378_1_1) or (L_digitata_M_contig102482_3_1 and L_digitata_M_contig124049_1_1) or (L_digitata_M_contig145950_1_1) or (L_digitata_M_contig721_1_1) or (L_digitata_M_contig88523_1_1) or (L_digitata_M_contig116785_1_1) or (L_digitata_M_contig136558_2_1) or (L_digitata_M_contig83052_1_1) or (L_digitata_M_contig26237_1_1) or (L_digitata_M_contig128445_1_1).
- acetaldehyde + CoA + NAD+ <-> acetyl-CoA + NADH + H+ in the cytosol. acetaldehyde:NAD+ oxidoreductase (CoA-acetylating), encoded by (L_digitata_M_contig10193_1_1) or (L_digitata_M_contig90841_1_1) or (L_digitata_M_contig117290_1_1).
Subsystem: pyruvate fermentation to ethanol I

- L-threonine <-> acetaldehyde + glycine in the cytosol. L-Threonine acetaldehyde-lyase, encoded by (L_digitata_M_contig2674_3_1 and L_digitata_M_contig12588_3_1) or (L_digitata_M_contig21729_1_1) or (L_digitata_M_contig21729_1_1 and L_digitata_M_contig36456_1_2) or (L_digitata_M_contig130092_1_1) or (L_digitata_M_contig2674_3_1 and L_digitata_M_contig12588_3_1 and L_digitata_M_contig50854_1_1) or (L_digitata_M_contig130092_1_1 and L_digitata_M_contig50854_1_1 and L_digitata_M_contig21729_1_1 and L_digitata_M_contig15244_1_1 and L_digitata_M_contig12588_3_1 and L_digitata_M_contig36456_1_2 and L_digitata_M_contig2674_3_1) or (L_digitata_M_contig12588_3_1) or (L_digitata_M_contig50854_1_1) or (L_digitata_M_contig2674_3_1) or (L_digitata_M_contig15244_1_1) or (L_digitata_M_contig15244_1_1 and L_digitata_M_contig2674_3_1 and L_digitata_M_contig12588_3_1 and L_digitata_M_contig50854_1_1).
- acetaldehyde + CoA + NAD+ <-> acetyl-CoA + NADH + H+ in the cytosol. acetaldehyde:NAD+ oxidoreductase (CoA-acetylating), encoded by (L_digitata_M_contig10193_1_1) or (L_digitata_M_contig90841_1_1) or (L_digitata_M_contig117290_1_1).
Subsystem: L-threonine degradation IV

- acetaldehyde + H2O + NAD+ -> acetate + NADH + 2 H+ in the cytosol. Acetaldehyde:NAD+ oxidoreductase, encoded by (L_digitata_M_contig59927_1_1) or (L_digitata_M_contig2216_3_2) or (L_digitata_M_contig97917_1_1 and L_digitata_M_contig153078_1_1) or (L_digitata_M_contig11010_3_1) or (L_digitata_M_contig74908_2_1) or (L_digitata_M_contig76394_1_1) or (L_digitata_M_contig2259_1_1) or (L_digitata_M_contig154616_1_1 and L_digitata_M_contig52583_1_1) or (L_digitata_M_contig3632_2_2) or (L_digitata_M_contig83377_1_1 and L_digitata_M_contig93797_1_1 and L_digitata_M_contig101008_1_1) or (L_digitata_M_contig97917_1_1 and L_digitata_M_contig47513_1_1 and L_digitata_M_contig71150_1_1 and L_digitata_M_contig153078_1_1 and L_digitata_M_contig30728_1_1 and L_digitata_M_contig108068_1_1 and L_digitata_M_contig12780_4_1 and L_digitata_M_contig15471_1_1 and L_digitata_M_contig49919_2_1 and L_digitata_M_contig69828_1_1 and L_digitata_M_contig137642_1_1 and L_digitata_M_contig64565_1_1) or (L_digitata_M_contig106527_1_1) or (L_digitata_M_contig118728_1_1) or (L_digitata_M_contig30592_1_1) or (L_digitata_M_contig47513_1_1 and L_digitata_M_contig71150_1_1 and L_digitata_M_contig30728_1_1 and L_digitata_M_contig108068_1_1 and L_digitata_M_contig12780_4_1 and L_digitata_M_contig15471_1_1 and L_digitata_M_contig49919_2_1 and L_digitata_M_contig69828_1_1 and L_digitata_M_contig137642_1_1) or (L_digitata_M_contig77276_1_1 and L_digitata_M_contig2259_1_1 and L_digitata_M_contig76394_1_1) or (L_digitata_M_contig90547_1_1) or (L_digitata_M_contig121630_1_1) or (L_digitata_M_contig77276_1_1 and L_digitata_M_contig2259_1_1) or (L_digitata_M_contig21192_3_1) or (L_digitata_M_contig47513_1_1 and L_digitata_M_contig71150_1_1 and L_digitata_M_contig30728_1_1 and L_digitata_M_contig108068_1_1 and L_digitata_M_contig12780_4_1 and L_digitata_M_contig49919_2_1 and L_digitata_M_contig69828_1_1 and L_digitata_M_contig137642_1_1) or (L_digitata_M_contig15471_1_1) or (L_digitata_M_contig47513_1_1 and L_digitata_M_contig30728_1_1) or (L_digitata_M_contig59927_1_1 and L_digitata_M_contig11010_1_1) or (L_digitata_M_contig109075_1_1) or (L_digitata_M_contig77276_1_1) or (L_digitata_M_contig154616_1_1) or (L_digitata_M_contig77276_1_1 and L_digitata_M_contig2259_1_1 and L_digitata_M_contig76394_1_1 and L_digitata_M_contig90547_1_1) or (L_digitata_M_contig43815_3_1) or (L_digitata_M_contig124733_1_1) or (L_digitata_M_contig4707_1_1 and L_digitata_M_contig7191_3_1 and L_digitata_M_contig140318_1_1 and L_digitata_M_contig62412_1_1 and L_digitata_M_contig73812_1_1 and L_digitata_M_contig71370_1_1 and L_digitata_M_contig141427_1_1 and L_digitata_M_contig126027_1_1 and L_digitata_M_contig4707_2_1) or (L_digitata_M_contig19247_1_1 and L_digitata_M_contig46887_1_1 and L_digitata_M_contig27983_1_1 and L_digitata_M_contig94166_1_1 and L_digitata_M_contig20326_1_1) or (L_digitata_M_contig61574_1_1) or (L_digitata_M_contig4300_3_1) or (L_digitata_M_contig56407_1_2) or (L_digitata_M_contig21192_3_1 and L_digitata_M_contig5386_5_1 and L_digitata_M_contig5386_1_1 and L_digitata_M_contig48814_1_1) or (L_digitata_M_contig64112_1_1) or (L_digitata_M_contig117290_1_1) or (L_digitata_M_contig60141_1_1) or (L_digitata_M_contig98217_1_1) or (L_digitata_M_contig63915_1_1) or (L_digitata_M_contig114368_1_1) or (L_digitata_M_contig141476_1_1) or (L_digitata_M_contig113303_1_1).
- CoA + acetate + ATP <-> acetyl-CoA + diphosphate + AMP in the cytosol. Acetate:CoA ligase (AMP-forming), encoded by (L_digitata_M_contig22512_1_1) or (L_digitata_M_contig94537_1_1) or (L_digitata_M_contig114759_1_1) or (L_digitata_M_contig42345_1_1) or (L_digitata_M_contig6343_1_2) or (L_digitata_M_contig101987_2_1 and L_digitata_M_contig152430_1_1 and L_digitata_M_contig128606_1_1) or (L_digitata_M_contig2479_1_1) or (L_digitata_M_contig148760_1_1 and L_digitata_M_contig22512_2_1 and L_digitata_M_contig128606_1_1 and L_digitata_M_contig101987_2_1 and L_digitata_M_contig6343_1_2 and L_digitata_M_contig152430_1_1 and L_digitata_M_contig42345_1_1 and L_digitata_M_contig22512_1_1) or (L_digitata_M_contig148760_1_1) or (L_digitata_M_contig153794_1_1 and L_digitata_M_contig112720_1_1) or (L_digitata_M_contig152643_1_1) or (L_digitata_M_contig120728_1_1) or (L_digitata_M_contig21148_3_1).
Subsystem: ethanol degradation III

- CoA + acetate + ATP <-> acetyl-CoA + diphosphate + AMP in the cytosol. Acetate:CoA ligase (AMP-forming), encoded by (L_digitata_M_contig22512_1_1) or (L_digitata_M_contig94537_1_1) or (L_digitata_M_contig114759_1_1) or (L_digitata_M_contig42345_1_1) or (L_digitata_M_contig6343_1_2) or (L_digitata_M_contig101987_2_1 and L_digitata_M_contig152430_1_1 and L_digitata_M_contig128606_1_1) or (L_digitata_M_contig2479_1_1) or (L_digitata_M_contig148760_1_1 and L_digitata_M_contig22512_2_1 and L_digitata_M_contig128606_1_1 and L_digitata_M_contig101987_2_1 and L_digitata_M_contig6343_1_2 and L_digitata_M_contig152430_1_1 and L_digitata_M_contig42345_1_1 and L_digitata_M_contig22512_1_1) or (L_digitata_M_contig148760_1_1) or (L_digitata_M_contig153794_1_1 and L_digitata_M_contig112720_1_1) or (L_digitata_M_contig152643_1_1) or (L_digitata_M_contig120728_1_1) or (L_digitata_M_contig21148_3_1).
Subsystem: PWY-8328

- CoA + acetate + ATP <-> acetyl-CoA + diphosphate + AMP in the cytosol. Acetate:CoA ligase (AMP-forming), encoded by (L_digitata_M_contig22512_1_1) or (L_digitata_M_contig94537_1_1) or (L_digitata_M_contig114759_1_1) or (L_digitata_M_contig42345_1_1) or (L_digitata_M_contig6343_1_2) or (L_digitata_M_contig101987_2_1 and L_digitata_M_contig152430_1_1 and L_digitata_M_contig128606_1_1) or (L_digitata_M_contig2479_1_1) or (L_digitata_M_contig148760_1_1 and L_digitata_M_contig22512_2_1 and L_digitata_M_contig128606_1_1 and L_digitata_M_contig101987_2_1 and L_digitata_M_contig6343_1_2 and L_digitata_M_contig152430_1_1 and L_digitata_M_contig42345_1_1 and L_digitata_M_contig22512_1_1) or (L_digitata_M_contig148760_1_1) or (L_digitata_M_contig153794_1_1 and L_digitata_M_contig112720_1_1) or (L_digitata_M_contig152643_1_1) or (L_digitata_M_contig120728_1_1) or (L_digitata_M_contig21148_3_1).
Subsystem: acetate conversion to acetyl-CoA

- ATP + acetate <-> ADP + acetyl phosphate in the cytosol. ATP:acetate phosphotransferase, encoded by (L_digitata_M_contig32495_1_1) or (L_digitata_M_contig112068_1_1).
- phosphate + acetyl-CoA <-> acetyl phosphate + CoA in the cytosol. Acetyl-CoA:orthophosphate acetyltransferase, encoded by (L_digitata_M_contig11063_1_1) or (L_digitata_M_contig2450_3_2) or (L_digitata_M_contig147594_1_1) or (L_digitata_M_contig140928_1_1).
Subsystem: methanogenesis from acetate

- ATP + acetate <-> ADP + acetyl phosphate in the cytosol. ATP:acetate phosphotransferase, encoded by (L_digitata_M_contig32495_1_1) or (L_digitata_M_contig112068_1_1).
Subsystem: glycine degradation (Stickland reaction)

- ATP + acetate <-> ADP + acetyl phosphate in the cytosol. ATP:acetate phosphotransferase, encoded by (L_digitata_M_contig32495_1_1) or (L_digitata_M_contig112068_1_1).
- phosphate + acetyl-CoA <-> acetyl phosphate + CoA in the cytosol. Acetyl-CoA:orthophosphate acetyltransferase, encoded by (L_digitata_M_contig11063_1_1) or (L_digitata_M_contig2450_3_2) or (L_digitata_M_contig147594_1_1) or (L_digitata_M_contig140928_1_1).
Subsystem: gallate degradation III (anaerobic)

- ATP + acetate <-> ADP + acetyl phosphate in the cytosol. ATP:acetate phosphotransferase, encoded by (L_digitata_M_contig32495_1_1) or (L_digitata_M_contig112068_1_1).
- phosphate + acetyl-CoA <-> acetyl phosphate + CoA in the cytosol. Acetyl-CoA:orthophosphate acetyltransferase, encoded by (L_digitata_M_contig11063_1_1) or (L_digitata_M_contig2450_3_2) or (L_digitata_M_contig147594_1_1) or (L_digitata_M_contig140928_1_1).
Subsystem: pyruvate fermentation to acetate IV

- ATP + acetate <-> ADP + acetyl phosphate in the cytosol. ATP:acetate phosphotransferase, encoded by (L_digitata_M_contig32495_1_1) or (L_digitata_M_contig112068_1_1).
- phosphate + acetyl-CoA <-> acetyl phosphate + CoA in the cytosol. Acetyl-CoA:orthophosphate acetyltransferase, encoded by (L_digitata_M_contig11063_1_1) or (L_digitata_M_contig2450_3_2) or (L_digitata_M_contig147594_1_1) or (L_digitata_M_contig140928_1_1).
Subsystem: acetate and ATP formation from acetyl-CoA I

- acetoacetate + acetyl-CoA <-> acetoacetyl-CoA + acetate in the cytosol. Acetoacetyl-CoA:acetate CoA-transferase, encoded by L_digitata_M_contig103848_3_1.
- 2 acetyl-CoA <-> acetoacetyl-CoA + CoA in the cytosol. acetyl-CoA C-acetyltransferase, encoded by (L_digitata_M_contig122043_1_1 and L_digitata_M_contig3216_8_1 and L_digitata_M_contig114451_1_1 and L_digitata_M_contig105625_1_1 and L_digitata_M_contig7837_1_1) or (L_digitata_M_contig4002_4_1) or (L_digitata_M_contig42538_1_1 and L_digitata_M_contig68791_1_1 and L_digitata_M_contig76223_1_1 and L_digitata_M_contig68954_2_1) or (L_digitata_M_contig1017_1_1) or (L_digitata_M_contig68954_2_1) or (L_digitata_M_contig122043_1_1 and L_digitata_M_contig3216_8_1 and L_digitata_M_contig114451_1_1 and L_digitata_M_contig105625_1_1 and L_digitata_M_contig7837_1_1 and L_digitata_M_contig72011_1_1) or (L_digitata_M_contig70677_1_1 and L_digitata_M_contig52275_1_1 and L_digitata_M_contig4002_4_1) or (L_digitata_M_contig30249_1_1 and L_digitata_M_contig101100_1_1 and L_digitata_M_contig48603_1_1) or (L_digitata_M_contig144441_1_1 and L_digitata_M_contig144417_1_1 and L_digitata_M_contig48041_1_1) or (L_digitata_M_contig30249_1_1 and L_digitata_M_contig101100_1_1) or (L_digitata_M_contig3216_8_1) or (L_digitata_M_contig72011_1_1) or (L_digitata_M_contig20844_1_1) or (L_digitata_M_contig122854_1_1) or (L_digitata_M_contig126583_1_1 and L_digitata_M_contig103848_1_1 and L_digitata_M_contig136542_1_1 and L_digitata_M_contig126040_1_1 and L_digitata_M_contig88566_1_1 and L_digitata_M_contig142199_1_1) or (L_digitata_M_contig115545_1_1 and L_digitata_M_contig137353_1_1) or (L_digitata_M_contig30249_2_1 and L_digitata_M_contig22025_2_1 and L_digitata_M_contig122854_1_1) or (L_digitata_M_contig101100_1_1) or (L_digitata_M_contig22025_2_1 and L_digitata_M_contig123222_1_1 and L_digitata_M_contig122854_1_1 and L_digitata_M_contig30249_2_1 and L_digitata_M_contig115545_1_1 and L_digitata_M_contig137353_1_1 and L_digitata_M_contig96531_1_1) or (L_digitata_M_contig123222_1_1) or (L_digitata_M_contig119066_1_1) or (L_digitata_M_contig48603_1_1) or (L_digitata_M_contig96531_1_1) or (L_digitata_M_contig136550_1_1) or (L_digitata_M_contig51934_1_1) or (L_digitata_M_contig52651_1_1) or (L_digitata_M_contig80737_2_1) or (L_digitata_M_contig76290_2_1) or (L_digitata_M_contig30249_1_1) or (L_digitata_M_contig57459_2_1) or (L_digitata_M_contig105625_1_1 and L_digitata_M_contig122043_1_1 and L_digitata_M_contig114451_1_1) or (L_digitata_M_contig42538_1_1) or (L_digitata_M_contig139895_1_1) or (L_digitata_M_contig152143_1_1) or (L_digitata_M_contig152659_2_1) or (L_digitata_M_contig95571_1_1) or (L_digitata_M_contig117954_2_1) or (L_digitata_M_contig78691_1_1).
Subsystem: acetoacetate degradation (to acetyl CoA)

- H+ + 2 pyruvate -> (S)-2-acetolactate + CO2 in the cytosol. (S)-2-acetolactate pyruvate-lyase (carboxylating), encoded by (L_digitata_M_contig153036_1_1) or (L_digitata_M_contig106032_1_1) or (L_digitata_M_contig72876_1_1 and L_digitata_M_contig63888_2_1 and L_digitata_M_contig53913_1_1 and L_digitata_M_contig94266_2_1 and L_digitata_M_contig73153_1_1 and L_digitata_M_contig110569_1_1) or (L_digitata_M_contig128880_1_1) or (L_digitata_M_contig130902_1_1 and L_digitata_M_contig83079_1_1) or (L_digitata_M_contig84143_1_1) or (L_digitata_M_contig72876_1_1) or (L_digitata_M_contig63888_2_1) or (L_digitata_M_contig111174_1_1 and L_digitata_M_contig102054_1_1) or (L_digitata_M_contig87849_1_1) or (L_digitata_M_contig96395_1_1) or (L_digitata_M_contig83079_2_1) or (L_digitata_M_contig121945_1_1) or (L_digitata_M_contig146171_1_1) or (L_digitata_M_contig94653_2_1) or (L_digitata_M_contig82975_1_1) or (L_digitata_M_contig141666_2_1) or (L_digitata_M_contig95757_1_1) or (L_digitata_M_contig105865_1_1) or (L_digitata_M_contig20096_3_1) or (L_digitata_M_contig62612_1_1) or (L_digitata_M_contig52614_1_1) or (L_digitata_M_contig127940_1_1) or (L_digitata_M_contig83833_2_1) or (L_digitata_M_contig90897_1_1) or (L_digitata_M_contig140952_1_1) or (L_digitata_M_contig110977_1_1).
Subsystem: pyruvate fermentation to (R)-acetoin II

- pyruvate + CoA + 2 an oxidized ferredoxin [iron-sulfur] cluster <-> acetyl-CoA + CO2 + 2 a reduced ferredoxin [iron-sulfur] cluster + H+ in the cytosol. pyruvate oxidoreductase, encoded by (L_digitata_M_contig152142_1_1) or (L_digitata_M_contig124458_1_1).
- 2 acetyl-CoA <-> acetoacetyl-CoA + CoA in the cytosol. acetyl-CoA C-acetyltransferase, encoded by (L_digitata_M_contig122043_1_1 and L_digitata_M_contig3216_8_1 and L_digitata_M_contig114451_1_1 and L_digitata_M_contig105625_1_1 and L_digitata_M_contig7837_1_1) or (L_digitata_M_contig4002_4_1) or (L_digitata_M_contig42538_1_1 and L_digitata_M_contig68791_1_1 and L_digitata_M_contig76223_1_1 and L_digitata_M_contig68954_2_1) or (L_digitata_M_contig1017_1_1) or (L_digitata_M_contig68954_2_1) or (L_digitata_M_contig122043_1_1 and L_digitata_M_contig3216_8_1 and L_digitata_M_contig114451_1_1 and L_digitata_M_contig105625_1_1 and L_digitata_M_contig7837_1_1 and L_digitata_M_contig72011_1_1) or (L_digitata_M_contig70677_1_1 and L_digitata_M_contig52275_1_1 and L_digitata_M_contig4002_4_1) or (L_digitata_M_contig30249_1_1 and L_digitata_M_contig101100_1_1 and L_digitata_M_contig48603_1_1) or (L_digitata_M_contig144441_1_1 and L_digitata_M_contig144417_1_1 and L_digitata_M_contig48041_1_1) or (L_digitata_M_contig30249_1_1 and L_digitata_M_contig101100_1_1) or (L_digitata_M_contig3216_8_1) or (L_digitata_M_contig72011_1_1) or (L_digitata_M_contig20844_1_1) or (L_digitata_M_contig122854_1_1) or (L_digitata_M_contig126583_1_1 and L_digitata_M_contig103848_1_1 and L_digitata_M_contig136542_1_1 and L_digitata_M_contig126040_1_1 and L_digitata_M_contig88566_1_1 and L_digitata_M_contig142199_1_1) or (L_digitata_M_contig115545_1_1 and L_digitata_M_contig137353_1_1) or (L_digitata_M_contig30249_2_1 and L_digitata_M_contig22025_2_1 and L_digitata_M_contig122854_1_1) or (L_digitata_M_contig101100_1_1) or (L_digitata_M_contig22025_2_1 and L_digitata_M_contig123222_1_1 and L_digitata_M_contig122854_1_1 and L_digitata_M_contig30249_2_1 and L_digitata_M_contig115545_1_1 and L_digitata_M_contig137353_1_1 and L_digitata_M_contig96531_1_1) or (L_digitata_M_contig123222_1_1) or (L_digitata_M_contig119066_1_1) or (L_digitata_M_contig48603_1_1) or (L_digitata_M_contig96531_1_1) or (L_digitata_M_contig136550_1_1) or (L_digitata_M_contig51934_1_1) or (L_digitata_M_contig52651_1_1) or (L_digitata_M_contig80737_2_1) or (L_digitata_M_contig76290_2_1) or (L_digitata_M_contig30249_1_1) or (L_digitata_M_contig57459_2_1) or (L_digitata_M_contig105625_1_1 and L_digitata_M_contig122043_1_1 and L_digitata_M_contig114451_1_1) or (L_digitata_M_contig42538_1_1) or (L_digitata_M_contig139895_1_1) or (L_digitata_M_contig152143_1_1) or (L_digitata_M_contig152659_2_1) or (L_digitata_M_contig95571_1_1) or (L_digitata_M_contig117954_2_1) or (L_digitata_M_contig78691_1_1).
Subsystem: isopropanol biosynthesis (engineered)

- 2 acetyl-CoA <-> acetoacetyl-CoA + CoA in the cytosol. acetyl-CoA C-acetyltransferase, encoded by (L_digitata_M_contig122043_1_1 and L_digitata_M_contig3216_8_1 and L_digitata_M_contig114451_1_1 and L_digitata_M_contig105625_1_1 and L_digitata_M_contig7837_1_1) or (L_digitata_M_contig4002_4_1) or (L_digitata_M_contig42538_1_1 and L_digitata_M_contig68791_1_1 and L_digitata_M_contig76223_1_1 and L_digitata_M_contig68954_2_1) or (L_digitata_M_contig1017_1_1) or (L_digitata_M_contig68954_2_1) or (L_digitata_M_contig122043_1_1 and L_digitata_M_contig3216_8_1 and L_digitata_M_contig114451_1_1 and L_digitata_M_contig105625_1_1 and L_digitata_M_contig7837_1_1 and L_digitata_M_contig72011_1_1) or (L_digitata_M_contig70677_1_1 and L_digitata_M_contig52275_1_1 and L_digitata_M_contig4002_4_1) or (L_digitata_M_contig30249_1_1 and L_digitata_M_contig101100_1_1 and L_digitata_M_contig48603_1_1) or (L_digitata_M_contig144441_1_1 and L_digitata_M_contig144417_1_1 and L_digitata_M_contig48041_1_1) or (L_digitata_M_contig30249_1_1 and L_digitata_M_contig101100_1_1) or (L_digitata_M_contig3216_8_1) or (L_digitata_M_contig72011_1_1) or (L_digitata_M_contig20844_1_1) or (L_digitata_M_contig122854_1_1) or (L_digitata_M_contig126583_1_1 and L_digitata_M_contig103848_1_1 and L_digitata_M_contig136542_1_1 and L_digitata_M_contig126040_1_1 and L_digitata_M_contig88566_1_1 and L_digitata_M_contig142199_1_1) or (L_digitata_M_contig115545_1_1 and L_digitata_M_contig137353_1_1) or (L_digitata_M_contig30249_2_1 and L_digitata_M_contig22025_2_1 and L_digitata_M_contig122854_1_1) or (L_digitata_M_contig101100_1_1) or (L_digitata_M_contig22025_2_1 and L_digitata_M_contig123222_1_1 and L_digitata_M_contig122854_1_1 and L_digitata_M_contig30249_2_1 and L_digitata_M_contig115545_1_1 and L_digitata_M_contig137353_1_1 and L_digitata_M_contig96531_1_1) or (L_digitata_M_contig123222_1_1) or (L_digitata_M_contig119066_1_1) or (L_digitata_M_contig48603_1_1) or (L_digitata_M_contig96531_1_1) or (L_digitata_M_contig136550_1_1) or (L_digitata_M_contig51934_1_1) or (L_digitata_M_contig52651_1_1) or (L_digitata_M_contig80737_2_1) or (L_digitata_M_contig76290_2_1) or (L_digitata_M_contig30249_1_1) or (L_digitata_M_contig57459_2_1) or (L_digitata_M_contig105625_1_1 and L_digitata_M_contig122043_1_1 and L_digitata_M_contig114451_1_1) or (L_digitata_M_contig42538_1_1) or (L_digitata_M_contig139895_1_1) or (L_digitata_M_contig152143_1_1) or (L_digitata_M_contig152659_2_1) or (L_digitata_M_contig95571_1_1) or (L_digitata_M_contig117954_2_1) or (L_digitata_M_contig78691_1_1).
Subsystem: polyhydroxybutanoate biosynthesis